Clusters of the STRING functional association network
Organism: Chromohalobacter israelensis DSM 3043

Mixed, incl. Stress response, and Cellular oxidant detoxification: katG, CSAL_RS00900, sodC, CSAL_RS02395, clpB, hslU, hslV, CSAL_RS04090, CSAL_RS05170, katE, msrA, htpX, msrB, CSAL_RS07245, CSAL_RS07250, CSAL_RS07255, CSAL_RS09450, msrA-2, CSAL_RS09780, lon, clpX, clpP, CSAL_RS10995, groS, groL, trxA, htpG, CSAL_RS17015, dsbD, CSAL_RS13135, dsbG, hslO, CSAL_RS13460, trxB, CSAL_RS14960, CSAL_RS15195, CSAL_RS15345, dnaJ, dnaK, grpE, fur-2, CSAL_RS16490, CSAL_RS16495
Mixed, incl. Polyketide synthase, enoylreductase domain, and YbhB/YbcL: CSAL_RS00890, CSAL_RS00895, CSAL_RS03830, CSAL_RS03835, CSAL_RS03935, CSAL_RS03940, CSAL_RS04065, CSAL_RS04070, CSAL_RS05330, CSAL_RS05515, CSAL_RS05520, CSAL_RS05525, CSAL_RS07915, CSAL_RS11990, CSAL_RS17275, CSAL_RS12000, CSAL_RS12020, CSAL_RS12025, CSAL_RS12030, CSAL_RS12035
Mostly uncharacterized, incl. YbhB/YbcL, and Protein processing: CSAL_RS03830, CSAL_RS03835, CSAL_RS03935, CSAL_RS03940, CSAL_RS05330, CSAL_RS05515, CSAL_RS05520, CSAL_RS05525, CSAL_RS11990, CSAL_RS17275, CSAL_RS12000, CSAL_RS12035
Stress response, and Protein folding chaperone: clpB, hslU, hslV, CSAL_RS05170, htpX, CSAL_RS07245, CSAL_RS07250, CSAL_RS07255, CSAL_RS09780, lon, clpX, clpP, CSAL_RS10995, groS, groL, htpG, hslO, CSAL_RS13460, CSAL_RS15345, dnaJ, dnaK, grpE, CSAL_RS16490, CSAL_RS16495
Mixed, incl. Protein processing, and Transcription cis-regulatory region binding: CSAL_RS03935, CSAL_RS03940, CSAL_RS05330, CSAL_RS05525, CSAL_RS12035
Stress response, and Protein folding chaperone: clpB, hslU, hslV, CSAL_RS07255, lon, clpX, clpP, CSAL_RS10995, groS, groL, htpG, hslO, CSAL_RS13460, CSAL_RS15345, dnaJ, dnaK, grpE, CSAL_RS16490, CSAL_RS16495
Mixed, incl. Helix-turn-helix, HxlR type, and Epoxide hydrolase-like: CSAL_RS00890, CSAL_RS00895, CSAL_RS12020, CSAL_RS12025, CSAL_RS12030
Mixed, incl. Toxin-antitoxin system, antidote protein, HigA, and Ribbon-helix-helix: Csal_0775, Csal_1067, CSAL_RS05470, CSAL_RS05475, vapC, CSAL_RS08510, CSAL_RS08515, CSAL_RS08520, nadS, CSAL_RS08530, CSAL_RS08535, CSAL_RS08630, CSAL_RS08645, CSAL_RS11905, CSAL_RS14575, CSAL_RS14580
Mixed, incl. Toxin-antitoxin system, antidote protein, HigA, and Ribbon-helix-helix: Csal_0775, Csal_1067, CSAL_RS05470, CSAL_RS05475, vapC, CSAL_RS08530, CSAL_RS08535, CSAL_RS11905, CSAL_RS14575, CSAL_RS14580
Toxin-antitoxin system, antidote protein, HigA, and Toxin-antitoxin system, RelE/ParE toxin domain superfamily: CSAL_RS08530, CSAL_RS08535, CSAL_RS11905, CSAL_RS14575, CSAL_RS14580
Mixed, incl. Protein folding chaperone, and HslUV protease complex: hslU, hslV, lon, clpX, clpP, groS, groL, htpG, dnaJ, dnaK, grpE
Mixed, incl. Toxin-antitoxin complex, and Nucleotidyltransferase domain: CSAL_RS08510, CSAL_RS08515, CSAL_RS08520, nadS, CSAL_RS08630, CSAL_RS08645
Mixed, incl. Small multidrug resistance protein, and HIT domain: CSAL_RS00540, CSAL_RS00545, CSAL_RS00550, CSAL_RS00555, CSAL_RS03825, CSAL_RS06235, CSAL_RS14180, CSAL_RS14900, Csal_2948, CSAL_RS14905, yaaA, CSAL_RS16305
Mixed, incl. Small multidrug resistance protein, and Uncharacterised MFS-type transporter YbfB: CSAL_RS00540, CSAL_RS00545, CSAL_RS00550, CSAL_RS00555, CSAL_RS14180, yaaA, CSAL_RS16305
Protein folding chaperone, and Chaperone binding: groS, groL, dnaJ, dnaK, grpE
Mixed, incl. TRAP transporter solute receptor DctP, and C4-dicarboxylate transport: CSAL_RS01520, CSAL_RS01525, CSAL_RS01530, CSAL_RS01535, CSAL_RS03420, CSAL_RS03425, CSAL_RS03430, ddpX, CSAL_RS03710, CSAL_RS03715, CSAL_RS03720, CSAL_RS03725, CSAL_RS03730, CSAL_RS03840, CSAL_RS03845, CSAL_RS03850, CSAL_RS03855, CSAL_RS03860, CSAL_RS03865, CSAL_RS05250, CSAL_RS05255, CSAL_RS05260, CSAL_RS05270, CSAL_RS05490, CSAL_RS05495, CSAL_RS05500, CSAL_RS08775, CSAL_RS08780, CSAL_RS08785, CSAL_RS08840, CSAL_RS08845, CSAL_RS08850, CSAL_RS08855, CSAL_RS16270, CSAL_RS16275, CSAL_RS16280, CSAL_RS16285, CSAL_RS17355, CSAL_RS16300
Mixed, incl. TRAP transporter solute receptor DctP, and C4-dicarboxylate transport: CSAL_RS01520, CSAL_RS01525, CSAL_RS01530, CSAL_RS01535, CSAL_RS03420, CSAL_RS03425, CSAL_RS03430, ddpX, CSAL_RS03710, CSAL_RS03715, CSAL_RS03720, CSAL_RS03725, CSAL_RS03730, CSAL_RS05490, CSAL_RS05495, CSAL_RS05500, CSAL_RS08775, CSAL_RS08780, CSAL_RS08785, CSAL_RS08840, CSAL_RS08845, CSAL_RS08850, CSAL_RS08855, CSAL_RS16270, CSAL_RS16275, CSAL_RS16280, CSAL_RS16285, CSAL_RS17355, CSAL_RS16300
Mixed, incl. TRAP transporter solute receptor DctP, and C4-dicarboxylate transport: CSAL_RS01520, CSAL_RS01525, CSAL_RS01530, CSAL_RS01535, CSAL_RS03420, CSAL_RS03425, CSAL_RS03430, ddpX, CSAL_RS03710, CSAL_RS03715, CSAL_RS03720, CSAL_RS03725, CSAL_RS03730, CSAL_RS05490, CSAL_RS05495, CSAL_RS05500, CSAL_RS08775, CSAL_RS08780, CSAL_RS08785, CSAL_RS08840, CSAL_RS08845, CSAL_RS08850, CSAL_RS08855
Mixed, incl. TRAP transporter solute receptor, DctP family, and C4-dicarboxylate transport: CSAL_RS03710, CSAL_RS03715, CSAL_RS03720, CSAL_RS03725, CSAL_RS03730, CSAL_RS05490, CSAL_RS05495, CSAL_RS05500, CSAL_RS08775, CSAL_RS08780, CSAL_RS08785, CSAL_RS08840, CSAL_RS08845, CSAL_RS08850, CSAL_RS08855
TRAP transporter solute receptor, DctP family, and C4-dicarboxylate transport: CSAL_RS05490, CSAL_RS05495, CSAL_RS05500, CSAL_RS08775, CSAL_RS08780, CSAL_RS08785
Mixed, incl. Amidohydrolase, and UbiC transcription regulator-associated: CSAL_RS03710, CSAL_RS03715, CSAL_RS03720, CSAL_RS03725, CSAL_RS03730
Mixed, incl. TRAP transporter solute receptor DctP, and Dipeptidase: CSAL_RS01520, CSAL_RS01525, CSAL_RS01530, CSAL_RS01535, CSAL_RS03420, CSAL_RS03425, CSAL_RS03430, ddpX
Mixed, incl. Four-carbon acid sugar kinase, N-terminal domain, and Periplasmic binding protein-like domain: CSAL_RS16270, CSAL_RS16275, CSAL_RS16280, CSAL_RS16285, CSAL_RS17355, CSAL_RS16300
Mixed, incl. Cold shock, CspA, and C4-dicarboxylate transport: CSAL_RS03840, CSAL_RS03845, CSAL_RS03850, CSAL_RS03855, CSAL_RS03860, CSAL_RS03865
Mixed, incl. Ascorbate and aldarate metabolism, and Pentose and glucuronate interconversions: CSAL_RS08865, CSAL_RS12550, CSAL_RS12555, CSAL_RS12560, CSAL_RS12565, CSAL_RS12570, dctP, CSAL_RS12585, CSAL_RS17615, CSAL_RS12590, CSAL_RS12595, CSAL_RS12600, CSAL_RS12605, kdgD, CSAL_RS15025, manD, CSAL_RS15035, CSAL_RS15040, CSAL_RS15045, CSAL_RS15050, CSAL_RS15055, uxuA
Ascorbate and aldarate metabolism, and C4-dicarboxylate transport: CSAL_RS08865, CSAL_RS12550, CSAL_RS12555, CSAL_RS12560, CSAL_RS12565, CSAL_RS12570, dctP, CSAL_RS12585, CSAL_RS17615, CSAL_RS12590, CSAL_RS12595, CSAL_RS12600, CSAL_RS12605, kdgD
Mixed, incl. D-Glucarate dehydratase-like, and 4-hydroxy-tetrahydrodipicolinate synthase activity: CSAL_RS08865, CSAL_RS12585, CSAL_RS17615, CSAL_RS12590, CSAL_RS12595, CSAL_RS12600, CSAL_RS12605, kdgD
Ascorbate and aldarate metabolism, and Sugar transport: CSAL_RS12550, CSAL_RS12555, CSAL_RS12560, CSAL_RS12565, CSAL_RS12570, dctP
Mannonate dehydratase activity, and Mannitol dehydrogenase: CSAL_RS15025, manD, CSAL_RS15035, CSAL_RS15055, uxuA
Mixed, incl. Periplasmic binding protein-like domain, and Carbohydrate/purine kinase, PfkB, conserved site: CSAL_RS01350, CSAL_RS01355, CSAL_RS01360, CSAL_RS01365, CSAL_RS01375, CSAL_RS01380
Mixed, incl. DNA N-glycosylase activity, and Polysaccharide biosynthesis C-terminal domain: CSAL_RS03535, CSAL_RS03540, CSAL_RS03550, CSAL_RS06690, CSAL_RS07390, CSAL_RS07395, CSAL_RS10080, CSAL_RS15905, CSAL_RS15910, dctP
Mixed, incl. malonyl-CoA metabolic process, and C4-dicarboxylate transport: CSAL_RS07390, CSAL_RS07395, CSAL_RS15905, CSAL_RS15910, dctP
Mixed, incl. Benzoate degradation, and TRAP C4-dicarboxylate transport system permease DctM subunit: CSAL_RS00825, CSAL_RS00830, CSAL_RS00835, CSAL_RS01385, CSAL_RS01390, CSAL_RS01400, CSAL_RS01405, CSAL_RS01410, CSAL_RS01415, CSAL_RS01420, CSAL_RS01425, CSAL_RS01430, CSAL_RS01435, CSAL_RS01480, CSAL_RS01485, CSAL_RS01490, CSAL_RS01495, CSAL_RS01500, CSAL_RS01505, pcaDC, CSAL_RS01540, CSAL_RS01550, pcaH, pcaG, CSAL_RS01610, CSAL_RS01615, CSAL_RS01620, CSAL_RS01625, CSAL_RS01630, CSAL_RS01635, CSAL_RS01640, CSAL_RS01645, CSAL_RS01650, galB, CSAL_RS01660, CSAL_RS01665, CSAL_RS01670, CSAL_RS01675, CSAL_RS01685, CSAL_RS01690, CSAL_RS01700, CSAL_RS01705, CSAL_RS01710, CSAL_RS01715, CSAL_RS01720, CSAL_RS01725, CSAL_RS01735, pobA, CSAL_RS01935, CSAL_RS01940, CSAL_RS01945, CSAL_RS01950, CSAL_RS01955, CSAL_RS01960, CSAL_RS12195, CSAL_RS12200, CSAL_RS13515, CSAL_RS13520
Mixed, incl. Benzoate degradation, and Aminobenzoate degradation: CSAL_RS00825, CSAL_RS00830, CSAL_RS00835, CSAL_RS01385, CSAL_RS01390, CSAL_RS01400, CSAL_RS01405, CSAL_RS01410, CSAL_RS01415, CSAL_RS01420, CSAL_RS01425, CSAL_RS01430, CSAL_RS01435, CSAL_RS01480, CSAL_RS01485, CSAL_RS01490, CSAL_RS01495, CSAL_RS01500, CSAL_RS01505, pcaDC, CSAL_RS01540, CSAL_RS01550, pcaH, pcaG, CSAL_RS01610, CSAL_RS01615, CSAL_RS01620, CSAL_RS01625, CSAL_RS01630, CSAL_RS01635, CSAL_RS01640, CSAL_RS01645, CSAL_RS01650, galB, CSAL_RS01660, CSAL_RS01665, CSAL_RS01670, CSAL_RS01675, CSAL_RS01685, CSAL_RS01690, CSAL_RS01720, CSAL_RS01725, CSAL_RS01735, pobA
Mixed, incl. Degradation of aromatic compounds, and Aminobenzoate degradation: CSAL_RS01385, CSAL_RS01390, CSAL_RS01400, CSAL_RS01405, CSAL_RS01410, CSAL_RS01415, CSAL_RS01420, CSAL_RS01425, CSAL_RS01430, CSAL_RS01480, CSAL_RS01485, CSAL_RS01490, CSAL_RS01495, CSAL_RS01500, CSAL_RS01505, pcaDC, CSAL_RS01540, CSAL_RS01550, pcaH, pcaG, CSAL_RS01685, CSAL_RS01690, CSAL_RS01720, CSAL_RS01725, CSAL_RS01735, pobA
Mixed, incl. Aminobenzoate degradation, and Transcription regulators MarR/SlyA-like: CSAL_RS01385, CSAL_RS01390, CSAL_RS01400, CSAL_RS01405, CSAL_RS01410, CSAL_RS01415, CSAL_RS01420, CSAL_RS01425, CSAL_RS01430, CSAL_RS01540, CSAL_RS01550, CSAL_RS01685, CSAL_RS01690, CSAL_RS01720, CSAL_RS01725
Mixed, incl. Transcription regulators MarR/SlyA-like, and AMP-binding, conserved site: CSAL_RS01405, CSAL_RS01410, CSAL_RS01415, CSAL_RS01420, CSAL_RS01425, CSAL_RS01430
Aromatic-ring-hydroxylating dioxygenase, 2Fe-2S-binding site, and 2Fe-2S ferredoxin, iron-sulphur binding site: CSAL_RS01390, CSAL_RS01685, CSAL_RS01690, CSAL_RS01720, CSAL_RS01725
Degradation of aromatic compounds, and Coenzyme A transferase: CSAL_RS01480, CSAL_RS01485, CSAL_RS01490, CSAL_RS01495, CSAL_RS01500, CSAL_RS01505, pcaDC, pcaH, pcaG, pobA
Dioxygenase, and Degradation of aromatic compounds: CSAL_RS01495, pcaDC, pcaH, pcaG, pobA
